Organism: Vulpes vulpes. Proteins placed by automatic annotation (unreviewed entries).

Member: Delta(14)-sterol reductase (EC 1.3.1.70). Genes: LBR (A0A3Q7TCX5)
  4,4-dimethyl-5alpha-cholesta-8,24-dien-3beta-ol + NADP(+) = 4,4-dimethyl-5alpha-cholesta-8,14,24-trien-3beta-ol + NADPH + H(+) [RHEA:18561]
  4,4-dimethyl-8,14-cholestadien-3beta-ol + NADPH + H(+) = 4,4-dimethyl-5alpha-cholest-8-en-3beta-ol + NADP(+) [RHEA:46812]
  5alpha-cholest-8,14-dien-3beta-ol + NADPH + H(+) = 5alpha-cholest-8-en-3beta-ol + NADP(+) [RHEA:46456]
Member: diphosphomevalonate decarboxylase (EC 4.1.1.33). Genes: MVD (A0A3Q7SV24)
  (R)-5-diphosphomevalonate + ATP = isopentenyl diphosphate + ADP + CO2 + phosphate [RHEA:23732]
Member: 7-dehydrocholesterol reductase (EC 1.3.1.21). Genes: DHCR7 (A0A3Q7SGF1)
  cholesterol + NADP(+) = 7-dehydrocholesterol + NADPH + H(+) [RHEA:23984]
  7-dehydrodesmosterol + NADPH + H(+) = desmosterol + NADP(+) [RHEA:46740]
Member: Delta(14)-sterol reductase (EC 1.3.1.70). Genes: TM7SF2 (A0A3Q7TG20)
  5alpha-cholest-8,14-dien-3beta-ol + NADPH + H(+) = 5alpha-cholest-8-en-3beta-ol + NADP(+) [RHEA:46456]
  4,4-dimethyl-5alpha-cholesta-8,24-dien-3beta-ol + NADP(+) = 4,4-dimethyl-5alpha-cholesta-8,14,24-trien-3beta-ol + NADPH + H(+) [RHEA:18561]
  4,4-dimethyl-8,14-cholestadien-3beta-ol + NADPH + H(+) = 4,4-dimethyl-5alpha-cholest-8-en-3beta-ol + NADP(+) [RHEA:46812]
Member: Delta(14)-sterol reductase (EC 1.3.1.70). Genes: TM7SF2 (A0A3Q7SWJ7)
  4,4-dimethyl-8,14-cholestadien-3beta-ol + NADPH + H(+) = 4,4-dimethyl-5alpha-cholest-8-en-3beta-ol + NADP(+) [RHEA:46812]
  4,4-dimethyl-5alpha-cholesta-8,24-dien-3beta-ol + NADP(+) = 4,4-dimethyl-5alpha-cholesta-8,14,24-trien-3beta-ol + NADPH + H(+) [RHEA:18561]
  5alpha-cholest-8,14-dien-3beta-ol + NADPH + H(+) = 5alpha-cholest-8-en-3beta-ol + NADP(+) [RHEA:46456]

Pathway: cholesterol biosynthesis (steroid biosynthesis) in Vulpes vulpes.
